ent-kaurene biosynthesis

Organism: Solanum lycopersicum
Source: LycoCyc Gramene table (computationally predicted pathway/genome database)

Identifier: PWY-5032
Pathway class: Gibberellin and Gibberellin Precursor Biosynthesis
Linked pathways: ent-kaurene -> GA12 biosynthesis
Evidence in the reference record: experimental

Summary (from the reference record of this pathway):
General information: The biosynthesis of ent-kaurene represents the first committed step in the biosynthesis of gibberellins in the terpenoid biosynthesis. As diterpenoids, gibberellins are synthesized from the geranylgeranyl diphosphate (GGPP), which is also an essential precursor in the biosynthesis of several isoprenoids necessary for plant growth and development such as carotenoids, prenyl quinines, chlorophylls and formation of geranygeranylated proteins. GGPP synthase catalyzes the condensation of IPP (originating, in plants, from the plastidic methylerythritol phosphate pathway) with an allylic prenyl diphosphate FPP to give GGPP. Cyclization of the linear GGPP to the tetracyclic ent-kaurene occurs in two steps; first GGPP is converted to the bicyclic compound ent-copalyl diphosphate by an enzyme called copalyl diphosphate synthase (CPS) which is then converted to ent-kaurene by an ent-kaurene synthase (KS). In Arabidopsis, these enzymes have been shown to be localized in plastids. In the fungi Gibberella fujikuroi and Phaeosphaeria spp. CPS and KS activities reside in the same protein, albeit in separate catalytic sites [PMID 9268298, 10644675, 10803977]. In plants, however, both activities are carried by two separate enzymes. In Arabidopsis CPS transcripts are present in much lower quantities than those of KS transcripts, indicating that CPS may act as a bottle-neck regulator functioning as a branch point in terpenoid biosynthesis, and committing to the synthesis of ent-kaurenoids and GAs.

Reaction steps:
1. geranylgeranyl diphosphate => (-)-ent-copalyl diphosphate (EC 5.5.1.13; 5.5.1.13-RXN)
   enzyme: ent-copalyl diphosphate synthase, encoded by SGN-U582200, SGN-U597870
2. (-)-ent-copalyl diphosphate => diphosphate + ent-kaurene (EC 4.2.3.19; 4.2.3.19-RXN)
   enzyme: ent-kaurene synthase, encoded by SGN-U600743, SGN-U567199, SGN-U585988, SGN-U585992, SGN-U573120, SGN-U585991, SGN-U585990

Genes (9): SGN-U582200, SGN-U597870, SGN-U600743, SGN-U567199, SGN-U585988, SGN-U585992, SGN-U573120, SGN-U585991, SGN-U585990
